Pathway: Starch and sucrose metabolism - Tunturiibacter psychrotolerans
KEGG pathway tpsc00500
Organism: Tunturiibacter psychrotolerans (Prokaryotes > Bacteria > Acidobacteriota > Tunturiibacter)
Derived from the reference map by orthology, which does not show that the pathway is active here.
Only part of this genome's gene assignments is listed here.
Class: Metabolism > Carbohydrate metabolism

Trehalose biosynthesis, D-glucose-1P => trehalose (module M00565, complete in this genome):
1) D-Glucose 1-phosphate => ADP-glucose. ATP + D-Glucose 1-phosphate <=> Diphosphate + ADP-glucose (R00948, EC 2.7.7.27). Catalysed by glucose-1-phosphate adenylyltransferase: glgC (RBB77_22455).
2) ADP-glucose => Amylose. ADP-glucose + Amylose <=> ADP + Amylose (R02421, EC 2.4.1.21). Catalysed by starch synthase: glgA (RBB77_16220).
3) Amylose => Starch. Reaction R02110.
4) Starch => Maltodextrin. Reaction R11261.
5) Maltodextrin <=> 1-alpha-D-[(1->4)-alpha-D-Glucosyl](n-1)-alpha-D-glucopyranoside (R01824, EC 5.4.99.15). Catalysed by (1->4)-alpha-D-glucan 1-alpha-D-glucosylmutase: treY (RBB77_19430).
6) 1-alpha-D-[(1->4)-alpha-D-Glucosyl](n-1)-alpha-D-glucopyranoside => alpha,alpha-Trehalose. 1-alpha-D-[(1->4)-alpha-D-Glucosyl](n-1)-alpha-D-glucopyranoside + H2O <=> alpha,alpha-Trehalose + Maltodextrin (R11256, EC 3.2.1.141). Catalysed by maltooligosyltrehalose trehalohydrolase: treZ (RBB77_19425).

Glycogen degradation, glycogen => glucose-6P (module M00855, partly present):
1) Starch => D-Glucose 1-phosphate. Starch + Orthophosphate <=> Amylose + D-Glucose 1-phosphate (R02111, EC 2.4.1.1). Catalysed by glycogen phosphorylase: glgP (RBB77_00180); 4-alpha-glucanotransferase: malQ (RBB77_14860).
2) D-Glucose 1-phosphate <=> D-Glucose 6-phosphate (R08639, EC 5.4.2.2). Catalysed by phosphoglucomutase: pgm (RBB77_15625).

Further reactions:
  D-Glucose 1-phosphate => UDP-glucose. UTP + D-Glucose 1-phosphate <=> Diphosphate + UDP-glucose (R00289, EC 2.7.7.9). Catalysed by UTP--glucose-1-phosphate uridylyltransferase: galU (RBB77_00580).
  D-Glucose 1-phosphate => CDP-glucose. CTP + D-Glucose 1-phosphate <=> Diphosphate + CDP-glucose (R00956, EC 2.7.7.33). Catalysed by glucose-1-phosphate cytidylyltransferase: RBB77_18820.
  D-Glucose => D-Glucose 6-phosphate. ATP + D-Glucose <=> ADP + D-Glucose 6-phosphate (R00299, EC 2.7.1.2). Catalysed by glucokinase: glk (RBB77_23010).
  D-Glucose 6-phosphate <=> D-Fructose 6-phosphate (R00771, EC 5.3.1.9). Catalysed by glucose-6-phosphate isomerase: pgi (RBB77_18965).
  Cellobiose => D-Glucose. Cellobiose + H2O <=> 2 D-Glucose (R00306, EC 3.2.1.21). Catalysed by beta-glucosidase: bglX (RBB77_13170), RBB77_14200.
  Cellulose => Cellodextrin. Cellulose + H2O <=> Cellulose + Cellodextrin (R11307, EC 3.2.1.4). Catalysed by endoglucanase: RBB77_21440.
  Cellodextrin => Cellobiose + D-Glucose. Cellodextrin + (n-2) H2O <=> (n-2) D-Glucose + Cellobiose (R02887, EC 3.2.1.21). Catalysed by beta-glucosidase: bglX, RBB77_14200.
  Cellodextrin <=> Cellobiose (R11308, EC 3.2.1.4). Catalysed by endoglucanase: RBB77_21440.
  Starch <=> Dextrin + Maltose (R02112, EC 3.2.1.1). Catalysed by alpha-amylase: RBB77_11235.
  Maltose => D-Glucose. Maltose + H2O <=> 2 D-Glucose (R00028, EC 3.2.1.20). Catalysed by alpha-glucosidase: RBB77_21085, RBB77_21090, RBB77_21625.
  Maltose => D-Glucose + Amylose. Amylose + n D-Glucose <=> n Maltose (R05196, EC 2.4.1.25). Catalysed by 4-alpha-glucanotransferase: malQ.
  Maltodextrin => Maltose. Maltodextrin + H2O <=> Maltose (R11262, EC 3.2.1.1). Catalysed by alpha-amylase: RBB77_11235.
  Sucrose => D-Glucose + D-Fructose. Sucrose + H2O <=> D-Fructose + D-Glucose (R00801, EC 3.2.1.20). Catalysed by alpha-glucosidase: RBB77_21085, RBB77_21090, RBB77_21625.
  D-Fructose => D-Fructose 6-phosphate. ATP + D-Fructose <=> ADP + D-Fructose 6-phosphate (R00760, EC 2.7.1.4). Catalysed by fructokinase: mak (RBB77_19545).
  UDP-glucose => Cellulose. UDP-glucose + Cellulose <=> UDP + Cellulose (R02889, EC 2.4.1.12). Catalysed by cellulose synthase (UDP-forming): bcsA (RBB77_14570).
  beta-D-Glucoside => D-Glucose. beta-D-Glucoside + H2O <=> D-Glucose + ROH (R03527, EC 3.2.1.21). Catalysed by beta-glucosidase: bglX, RBB77_14200.

Modules complete in this genome:
  Trehalose biosynthesis, D-glucose-1P => trehalose (M00565)
  Glycogen biosynthesis, glucose-1P => glycogen/starch (M00854)
